One carbon pool by folate in unclassified Flavonifractor (metagenomic species pangenome msp_1310)
Subsystem of Gut microbiome atlas model msp_1310, a genome-scale metabolic model of unclassified Flavonifractor (metagenomic species pangenome msp_1310). It holds 13 reactions.
The model file names no subsystems; reactions are grouped by the subsystem or pathway that their identifiers have in BiGG, VMH, KEGG or MetaCyc, so a group may be only a fragment of its pathway.

- NADH + H+ + Dihydrofolate => NAD + Tetrahydrofolate in the cytosol. 5,6,7,8-Tetrahydrofolate:NAD+ oxidoreductase (EC 1.5.1.3), no gene assigned.
- 2 NADP + Tetrahydrofolate => 2 NADPH + 2 H+ + Folate in the cytosol. dihydrofolate reductase (EC 1.5.1.3), no gene assigned.
- 2 NAD + Tetrahydrofolate <=> 2 NADH + 2 H+ + Folate in the cytosol. 5,6,7,8-Tetrahydrofolate:NAD+ oxidoreductase (EC 1.5.1.3), no gene assigned.
- NADPH + H+ + Dihydrofolate => NADP + Tetrahydrofolate in the cytosol. 5,6,7,8-Tetrahydrofolate:NADP+ oxidoreductase (EC 1.5.1.3), no gene assigned.
- NADP + 5-10-Methylenetetrahydrofolate <=> NADPH + 5-10-Methenyltetrahydrofolate in the cytosol. 5,10-methylenetetrahydrofolate:NADP+ oxidoreductase (EC 1.5.1.5), no gene assigned.
- H2O + 5-10-Methenyltetrahydrofolate <=> H+ + 10-Formyltetrahydrofolate in the cytosol. 5,10-Methenyltetrahydrofolate 5-hydrolase(decyclizing) (EC 3.5.4.9, 6.3.4.3), no gene assigned.
- 10-Formyltetrahydrofolate + L-Methionyl-tRNA => H+ + Tetrahydrofolate + N-Formylmethionyl-tRNA in the cytosol. 10-Formyltetrahydrofolate:L-methionyl-tRNA N-formyltransferase (EC 2.1.2.9), no gene assigned.
- H2O + 5-10-Methenyltetrahydrofolate + GAR => 2 H+ + Tetrahydrofolate + N-Formyl-GAR in the cytosol. rxn03005 (EC 2.1.2.2), no gene assigned.
- NADPH + H+ + 5-10-Methylenetetrahydrofolate => NADP + 5-Methyltetrahydrofolate in the cytosol. 5-methyltetrahydrofolate:NADP+ oxidoreductase (EC 1.5.1.20, 1.7.99.5), no gene assigned.
- NAD + Dihydrofolate => NADH + H+ + Folate in the cytosol. Dihydrofolate:NAD+ oxidoreductase (EC 1.5.1.3), no gene assigned.
- NADP + Dihydrofolate => NADPH + H+ + Folate in the cytosol. Dihydrofolate:NADP+ oxidoreductase (EC 1.5.1.3), no gene assigned.
- ATP + 5-Formyltetrahydrofolate => ADP + Phosphate + 5-10-Methenyltetrahydrofolate in the cytosol. 5-Formyltetrahydrofolate cyclo-ligase (ADP-forming) (EC 6.3.3.2), no gene assigned.
- NADH + H+ + 5-10-Methylenetetrahydrofolate => NAD + 5-Methyltetrahydrofolate in the cytosol. 5-methyltetrahydrofolate:NAD+ oxidoreductase (EC 1.5.1.20), no gene assigned.